A KEGG organism pathway
Organism: Rheinheimera sp. D18 (Prokaryotes > Bacteria > other Gammaproteobacteria > Rheinheimera)
Projected from a reference pathway through KEGG orthologs, so not all of it need apply to this organism.

Reactions
- L-Asparagine => L-Aspartate. L-Asparagine + H2O <=> L-Aspartate + Ammonia (R00485, EC 3.5.1.1). Catalysed by L-asparaginase: E0Z06_07895; L-asparaginase / beta-aspartyl-peptidase: E0Z06_06905.
- 3-Cyano-L-alanine => gamma-Glutamyl-beta-cyanoalanine. 3-Cyano-L-alanine + L-Glutamate <=> gamma-Glutamyl-beta-cyanoalanine + H2O (R03970, EC 2.3.2.2). Catalysed by gamma-glutamyltranspeptidase / glutathione hydrolase: ggt (E0Z06_00920), ggt (E0Z06_08060), ggt (E0Z06_08510).
- 3-Aminopropiononitrile => gamma-Glutamyl-beta-aminopropiononitrile. 3-Aminopropiononitrile + L-Glutamate <=> gamma-Glutamyl-beta-aminopropiononitrile + H2O (R03971, EC 2.3.2.2). Catalysed by gamma-glutamyltranspeptidase / glutathione hydrolase: ggt.
- Glycine <=> L-Serine. 5,10-Methylenetetrahydrofolate + Glycine + H2O <=> Tetrahydrofolate + L-Serine (R00945, EC 2.1.2.1). Catalysed by glycine hydroxymethyltransferase: E0Z06_05265.

The pathway described above: Cyanoamino acid metabolism - Rheinheimera sp. D18
KEGG pathway rhh00460
Class: Metabolism > Metabolism of other amino acids
